Iron uptake and transport in root vascular system

Organism: Cicer arietinum
Source: Plant Reactome R-CAR-9025727; GO: iron ion transport (GO:0006826)

Inferred computationally, by protein orthology, from the curated rice pathway; names of forms and residue numbers follow that pathway's proteins.

Parent pathway: Response to iron deficiency

Steps (the source gives no order; links and order are inferred where one step's product is used by another), forming a cycle whose starting point here is arbitrary:

1. Fe(III)-DMA influx through YSL15 membrane transporter
Fe(III)-DMA [extracellular region] → Fe(III)-DMA [cytosol]
Where:
  Fe(III)-DMA = complex of 2'-deoxymugineic acid, Fe3+
Followed by: step 2

2. Export of Fe(III)-DMA from xylem cell to extracellular space
Fe(III)-DMA [cytosol] → Fe(III)-DMA [extracellular region]
Followed by: step 1, step 3, step 4

3. Fe(III)-DMA influx through YSL16 membrane transporter
Fe(III)-DMA [extracellular region] → Fe(III)-DMA [cytosol]
Catalyst: Homologues of YSL15 [plasma membrane], iron chelate transmembrane transporter activity
Where:
  Homologues of YSL15 = any of Ca_04020, Ca_14886
Followed by: step 2

4. Import of Fe(III)-DMA from extracellular space to phloem cell
Fe(III)-DMA [extracellular region] → Fe(III)-DMA [cytosol]
Followed by: step 2

5. Export of Fe(II)-NA from xylem cell to extracellular space
Fe(II)-NA [cytosol] → Fe(II)-NA [extracellular region]
Where:
  Fe(II)-NA = complex of nicotianamine, Fe2+
  nicotianamine = (S,S,S)-nicotianamine
Followed by: step 6

6. Import of Fe(II)-NA from extracelluar space to phloem cell
Fe(II)-NA [extracellular region] → Fe(II)-NA [cytosol]
Catalyst: Homologues of YSL15 [plasma membrane], iron-nicotianamine transmembrane transporter activity
Followed by: step 5

7. DMA efflux mediated by TOM1
2'-deoxymugineic acid [cytosol] → 2'-deoxymugineic acid [extracellular region]
Catalyst: Homologues of TOM2 [plasma membrane], transmembrane transporter activity
Where:
  Homologues of TOM2 = any of Ca_24277, Ca_27888, Ca_26813, Ca_26815, Ca_27261, Ca_12738

8. Fe(II) influx through IRT1 membrane transporter
Fe2+ [extracellular region] → Fe2+ [cytosol]

9. Fe(II) influx through NRAMP1 membrane transporter
Fe2+ [extracellular region] → Fe2+ [cytosol]
Catalyst: Ca_02923 [plasma membrane], iron ion transmembrane transporter activity

10. Export of Fe(II) from xylem cell to extracellular space
Fe2+ [cytosol] → Fe2+ [extracellular region]

11. Import of Fe(II) from extracellular space to phloem cell
Fe2+ [extracellular region] → Fe2+ [cytosol]
Catalyst: Homologues of IRT1 [plasma membrane], zinc ion transmembrane transporter activity
Where:
  Homologues of IRT1 = any of Ca_07626, Ca_23527

12. DMA efflux mediated by TOM2
2'-deoxymugineic acid [cytosol] → 2'-deoxymugineic acid [extracellular region]
Catalyst: Homologues of TOM2 [plasma membrane], transmembrane transporter activity

Members (11): Ca_02923, Ca_04020, Ca_07626, Ca_12738, Ca_14886, Ca_23527, Ca_24277, Ca_26813, Ca_26815, Ca_27261, Ca_27888